Type IVB secretion/DNA transfer system in Thioclava nitratireducens 25B10 4

Genome GCF_001940525.2 (Alphaproteobacteria); 1 of 7 orthologous groups present.

- DotG, Type IVB secretion/DNA transfer system protein DotG/IcmE, contains pentapeptide repeats (COG1357): BMG03_RS16945 (WP_075773991.1, 521 aa)
Not found in this genome: DotC (COG6034), DotD (COG6035), DotE (COG6036), DotF (COG6037), DotH (COG6038), DotN (COG6039)
